phaeogem Laminaria digitata MALE: pyrimidine deoxyribonucleosides salvage
Organism: Laminaria digitata
4 reactions and 17 genes.

1. Deoxycytidine aminohydrolase (CYTIDEAM-RXN)
   H+ + H2O + 2'-deoxycytidine => 2'-deoxyuridine + ammonium  (cytosol)
   Genes: (L_digitata_M_contig34806_1_1) or (L_digitata_M_contig956_1_1) or (L_digitata_M_contig10064_2_1) or (L_digitata_M_contig1077_2_1 and L_digitata_M_contig16367_2_1 and L_digitata_M_contig10064_2_1) or (L_digitata_M_contig72185_3_1 and L_digitata_M_contig956_1_1) or (L_digitata_M_contig16367_2_1) or (L_digitata_M_contig1077_2_1) or (L_digitata_M_contig14742_2_1)

2. ATP:deoxyuridine 5'-phosphotransferase (DURIDKI-RXN)
   2'-deoxyuridine + ATP => H+ + dUMP + ADP  (cytosol)
   Genes: L_digitata_M_contig118579_1_1

3. 5,10-Methylenetetrahydrofolate:dUMP C-methyltransferase (THYMIDYLATESYN-RXN)
   a 5,10-methylenetetrahydrofolate + dUMP => a 7,8-dihydrofolate + dTMP  (cytosol)
   Genes: (L_digitata_M_contig6995_1_1) or (L_digitata_M_contig2194_1_1) or (L_digitata_M_contig109558_1_1 and L_digitata_M_contig88726_2_1) or (L_digitata_M_contig135226_1_1) or (L_digitata_M_contig1798_1_1) or (L_digitata_M_contig6995_1_1 and L_digitata_M_contig59046_1_1 and L_digitata_M_contig42544_1_1) or (L_digitata_M_contig59046_1_1 and L_digitata_M_contig42544_1_1) or (L_digitata_M_contig75653_1_1) or (L_digitata_M_contig42544_1_1) or (L_digitata_M_contig59046_1_1)

4. ATP:thymidine 5'-phosphotransferase (THYKI-RXN)
   thymidine + ATP => H+ + dTMP + ADP  (cytosol)
   Genes: L_digitata_M_contig118579_1_1